Pentose phosphate pathway in Selaginella moellendorffii
Subsystem of Path2Models BMID000000141431, a genome-scale metabolic model of Selaginella moellendorffii. It holds 19 reactions and 53 genes.
The model assigns no subsystems; reactions are grouped by the KEGG pathway of their KEGG reaction, so a group may be only a fragment of its pathway. Arrows are two-way because the pipeline did not curate directions.

reaction | equation | compartment | EC | gene rule | PMID
MNXR2184_i: D-fructose-1,6-bisphosphate D-glyceraldehyde-3-phosphate-lyase (glycerone-phosphate-forming) | D-fructofuranose 1,6-bisphosphate(4-) ⇌ D-glyceraldehyde 3-phosphate + glycerone phosphate | intracellular | 4.1.2.13 | LOC9653656 [SELMODRAFT_176914] or LOC9632690 [SELMODRAFT_227983] or LOC9659692 [SELMODRAFT_231316] or LOC9631992 [SELMODRAFT_267384] or LOC9641542 [SELMODRAFT_425653] | -
MNXR56324_i: Sedoheptulose-7-phosphate:D-glyceraldehyde-3-phosphate glycolaldehyde transferase | sedoheptulose 7-phosphate(2-) + D-glyceraldehyde 3-phosphate ⇌ D-xylulose 5-phosphate(2-) + D-ribose 5-phosphate | intracellular | 2.2.1.1 | LOC9635422 [SELMODRAFT_161485] or LOC9635485 [SELMODRAFT_161534] or LOC9648919 [SELMODRAFT_268939] | -
MNXR55861_i: ATP:D-ribose-5-phosphate diphosphotransferase | H(+) + AMP + 5-phosphoribosyl diphosphate ⇌ ATP + D-ribose 5-phosphate | intracellular | 2.7.6.1 | LOC9640729 [SELMODRAFT_122945] or LOC9643520 [SELMODRAFT_166034] or LOC9636731 [SELMODRAFT_174354] or LOC9645091 [SELMODRAFT_229055] | -
MNXR57089_i: ATP:D-ribose 5-phosphotransferase | H(+) + ADP + D-ribose 5-phosphate ⇌ ATP + beta-D-ribose | intracellular | 2.7.1.15 | LOC9646316 [SELMODRAFT_232676] | -
MNXR55894_i: D-ribose-5-phosphate aldose-ketose-isomerase | D-ribulose 5-phosphate(2-) ⇌ D-ribose 5-phosphate | intracellular | 5.3.1.20, 5.3.1.6 | LOC9654804 [SELMODRAFT_117990] | -
MNXR55844_i: D-Ribose 1,5-phosphomutase | alpha-D-ribose 1-phosphate(2-) ⇌ D-ribose 5-phosphate | intracellular | 5.4.2.2, 5.4.2.7 | LOC9628964 [SELMODRAFT_269569] or LOC9654997 [SELMODRAFT_81154] | -
MNXR4653_i: D-Ribulose-5-phosphate 3-epimerase | D-xylulose 5-phosphate(2-) ⇌ D-ribulose 5-phosphate(2-) | intracellular | 5.1.3.1 | LOC9656598 [SELMODRAFT_154018] or LOC9655349 [SELMODRAFT_166200] or LOC9638539 [SELMODRAFT_228435] | -
MNXR2793_i: 6-phospho-D-gluconate:NADP+ 2-oxidoreductase (decarboxylating) | CO(2) + D-ribulose 5-phosphate(2-) + NADPH ⇌ 6-phosphonatooxy-D-gluconate + NADP(+) | intracellular | 1.1.1.-, 1.1.1.44 | LOC9656793 [SELMODRAFT_127384] or LOC9652605 [SELMODRAFT_168478] or LOC9657828 [SELMODRAFT_268134] or LOC9651736 [SELMODRAFT_98399] | -
MNXR4190_i: 6-Phospho-D-glucono-1,5-lactone lactonohydrolase | H2O + 6-O-phosphono-D-glucono-1,5-lactone ⇌ H(+) + 6-phosphonatooxy-D-gluconate | intracellular | 3.1.1.31 | LOC9649173 [SELMODRAFT_105610] or LOC9661201 [SELMODRAFT_128792] or LOC9654844 [SELMODRAFT_82147] or LOC9637898 [SELMODRAFT_99225] | -
MNXR2794_i: ATP:D-Gluconate 6-phosphotransferase | H(+) + 6-phosphonatooxy-D-gluconate + ADP ⇌ ATP + D-gluconate | intracellular | 2.7.1.12 | LOC9648852 [SELMODRAFT_151201] or LOC9657455 [SELMODRAFT_229261] | -
MNXR2456_i: D-glucose-6-phosphate:NADP+ 1-oxidoreductase | H(+) + 6-O-phosphono-D-glucono-1,5-lactone + NADPH ⇌ NADP(+) + beta-D-glucose 6-phosphate(2-) | intracellular | 1.1.1.49 | LOC9640769 [SELMODRAFT_123209] or LOC9656126 [SELMODRAFT_151970] or LOC9645142 [SELMODRAFT_156908] or LOC9635139 [SELMODRAFT_233376] | -
MNXR6501_i: alpha-D-Glucose 6-phosphate ketol-isomerase | alpha-D-glucose 6-phosphate(2-) ⇌ beta-D-glucose 6-phosphate(2-) | intracellular | 5.1.3.15, 5.3.1.9 | LOC9646011 [SELMODRAFT_104526] or LOC9653628 [SELMODRAFT_108783] or LOC9631500 [SELMODRAFT_89539] or LOC9645772 [SELMODRAFT_135984] or LOC9655297 [SELMODRAFT_166129] or LOC9629803 [SELMODRAFT_235298] or LOC9637421 [SELMODRAFT_267799] | -
MNXR35646_i: D-Fructose 6-phosphate:D-glyceraldehyde-3-phosphate glycolaldehyde transferase | D-xylulose 5-phosphate(2-) + D-erythrose 4-phosphate(2-) ⇌ D-glyceraldehyde 3-phosphate + beta-D-fructofuranose 6-phosphate(2-) | intracellular | 2.2.1.1 | LOC9635422 [SELMODRAFT_161485] or LOC9635485 [SELMODRAFT_161534] or LOC9648919 [SELMODRAFT_268939] | -
MNXR35645_i: sedoheptulose-7-phosphate:D-glyceraldehyde-3-phosphate glyceronetransferase | D-erythrose 4-phosphate(2-) + beta-D-fructofuranose 6-phosphate(2-) ⇌ sedoheptulose 7-phosphate(2-) + D-glyceraldehyde 3-phosphate | intracellular | 2.2.1.2 | LOC9644577 [SELMODRAFT_271673] or LOC9643906 [SELMODRAFT_423382] or LOC9651046 [SELMODRAFT_441764] | -
MNXR39694_i: ATP:D-fructose-6-phosphate 1-phosphotransferase | H(+) + D-fructofuranose 1,6-bisphosphate(4-) + ADP ⇌ ATP + beta-D-fructofuranose 6-phosphate(2-) | intracellular | 2.7.1.11 | LOC9656007 [SELMODRAFT_100675] or LOC9637878 [SELMODRAFT_150344] or LOC9647479 [SELMODRAFT_178124] or SELMODRAFT_187341 or LOC9637832 [SELMODRAFT_102526] or LOC9639206 [SELMODRAFT_106738] or LOC9629924 [SELMODRAFT_174833] or LOC9630415 [SELMODRAFT_175079] or LOC9648500 [SELMODRAFT_270139] or LOC9652452 [SELMODRAFT_272310] | -
MNXR39683_i: D-Fructose-1,6-bisphosphate 1-phosphohydrolase | H2O + D-fructofuranose 1,6-bisphosphate(4-) ⇌ beta-D-fructofuranose 6-phosphate(2-) + phosphate | intracellular | 3.1.3.11 | LOC9637832 [SELMODRAFT_102526] or LOC9639206 [SELMODRAFT_106738] or LOC9629924 [SELMODRAFT_174833] or LOC9630415 [SELMODRAFT_175079] or LOC9648500 [SELMODRAFT_270139] or LOC9652452 [SELMODRAFT_272310] or LOC9656007 [SELMODRAFT_100675] or LOC9637878 [SELMODRAFT_150344] or LOC9647479 [SELMODRAFT_178124] or SELMODRAFT_187341 | -
MNXR35757_i: alpha-D-Glucose 6-phosphate ketol-isomerase | beta-D-fructofuranose 6-phosphate(2-) ⇌ alpha-D-glucose 6-phosphate(2-) | intracellular | 5.3.1.9 | LOC9646011 [SELMODRAFT_104526] or LOC9653628 [SELMODRAFT_108783] or LOC9631500 [SELMODRAFT_89539] | -
MNXR39702_i: ADP:D-fructose-6-phosphate 1-phosphotransferase | H(+) + AMP + D-fructofuranose 1,6-bisphosphate(4-) ⇌ ADP + beta-D-fructofuranose 6-phosphate(2-) | intracellular | 2.7.1.146 | LOC9656007 [SELMODRAFT_100675] or LOC9637832 [SELMODRAFT_102526] or LOC9639206 [SELMODRAFT_106738] or LOC9637878 [SELMODRAFT_150344] or LOC9629924 [SELMODRAFT_174833] or LOC9630415 [SELMODRAFT_175079] or LOC9647479 [SELMODRAFT_178124] or SELMODRAFT_187341 or LOC9648500 [SELMODRAFT_270139] or LOC9652452 [SELMODRAFT_272310] | -
MNXR34453_i: R02750 | H(+) + 2-deoxy-D-ribofuranose 5-phosphate(2-) + ADP ⇌ ATP + Deoxyribose | intracellular | 2.7.1.15 | LOC9646316 [SELMODRAFT_232676] | -